Organism: Thermoproteus tenax Kra 1, genome GCF_000253055.1 (Crenarchaeota); 1 of 5 orthologous groups of one pathway present.

- Lpd, Dihydrolipoyl dehydrogenase (COG1249; EC 1.8.1.4): TTX_RS01695 (WP_014126266.1, 482 aa), TTX_RS02025 (WP_014126334.1, 466 aa)
  N(6)-[(R)-dihydrolipoyl]-L-lysyl-[protein] + NAD(+) = N(6)-[(R)-lipoyl]-L-lysyl-[protein] + NADH + H(+)
Not found in this genome: GcvP1 (COG0403), GcvP2 (COG1003), GcvT (COG0404), GcvH (COG0509)

Pathway or system: Glycine cleavage.
